MapMan bin: Cell cycle organisation > DNA replication > endoreduplication > somatic DNA topoisomerase VI complex > subunit TOP6B
Species: Lotus japonicus
Database: MapMan bin assignment (PLAZA 5.0)
Identifier: 13.2.6.1.2
Parent bin: Cell cycle organisation > DNA replication > endoreduplication > somatic DNA topoisomerase VI complex

Genes assigned to this bin (2):
- Lj3g0020649
- Lj4g0010878
